Pathway: Arginine and proline metabolism - Perca fluviatilis (European perch)
KEGG pathway pflt00330
Organism: Perca fluviatilis (European perch) (Eukaryotes > Animals > Fishes > other Teleostei)
The steps and any description are KEGG's general ones. This genome's genes are matched to them by orthology.
Only part of this genome's gene assignments is listed here.
Class: Metabolism > Amino acid metabolism

Creatine pathway (module M00047, complete in this genome)
(1) L-Arginine <=> Guanidinoacetate. L-Arginine + Glycine <=> L-Ornithine + Guanidinoacetate (R00565, EC 2.1.4.1). Catalysed by glycine amidinotransferase: gatm (120555375).
(2) Guanidinoacetate => Creatine. S-Adenosyl-L-methionine + Guanidinoacetate <=> S-Adenosyl-L-homocysteine + Creatine (R01883, EC 2.1.1.2). Catalysed by guanidinoacetate N-methyltransferase: gamt (120565269).
(3) Creatine => Phosphocreatine. ATP + Creatine <=> ADP + Phosphocreatine (R01881, EC 2.7.3.2). Catalysed by creatine kinase: ckmt2a (120545419), ckbb (120546661), ckba (120548700), 120561188, ckmt1 (120564665).
(4) Phosphocreatine => Creatinine. Phosphocreatine <=> Creatinine + Orthophosphate (R07420). Non-enzymatic.

Polyamine biosynthesis, arginine => ornithine => putrescine (module M00134, complete in this genome)
(1) L-Arginine => L-Ornithine. L-Arginine + H2O <=> L-Ornithine + Urea (R00551, EC 3.5.3.1). Catalysed by arginase: arg2 (120549756).
(2) L-Ornithine => Putrescine. L-Ornithine <=> Putrescine + CO2 (R00670, EC 4.1.1.17). Catalysed by ornithine decarboxylase: odc1 (120549381).

GABA biosynthesis, eukaryotes, putrescine => GABA (module M00135, partly present)
(1) Putrescine => N-Acetylputrescine. Reaction R01156.
(2) N-Acetylputrescine => N4-Acetylaminobutanal. N-Acetylputrescine + H2O + Oxygen <=> N4-Acetylaminobutanal + Ammonia + Hydrogen peroxide (R04025, EC 1.4.3.4). Catalysed by monoamine oxidase: maoa (120569844).
(3) N4-Acetylaminobutanal => 4-Acetamidobutanoate. N4-Acetylaminobutanal + NAD+ + H2O <=> 4-Acetamidobutanoate + NADH + H+ (R05050, EC 1.2.1.3). Catalysed by aldehyde dehydrogenase family 9 member A1: 120563116, aldh9a1b (120568282); aldehyde dehydrogenase family 7 member A1: aldh7a1 (120566174).
(4) 4-Acetamidobutanoate => 4-Aminobutanoate. Reaction R01987.

Proline biosynthesis, glutamate => proline (module M00015, partly present)
(1) L-Glutamate => L-Glutamyl 5-phosphate. ATP + L-Glutamate <=> ADP + L-Glutamyl 5-phosphate (R00239, EC 2.7.2.11). Catalysed by delta-1-pyrroline-5-carboxylate synthetase: 120547848, aldh18a1 (120551588).
(2) L-Glutamyl 5-phosphate => L-Glutamate 5-semialdehyde. L-Glutamate 5-semialdehyde + Orthophosphate + NADP+ <=> L-Glutamyl 5-phosphate + NADPH + H+ (R03313, EC 1.2.1.41). Catalysed by delta-1-pyrroline-5-carboxylate synthetase: 120547848, aldh18a1.
(3) L-Glutamate 5-semialdehyde <=> (S)-1-Pyrroline-5-carboxylate. L-Glutamate 5-semialdehyde <=> (S)-1-Pyrroline-5-carboxylate + H2O (R03314). Non-enzymatic.
(4) (S)-1-Pyrroline-5-carboxylate <=> L-Proline. Reaction R01251.

Further reactions
- S-Adenosyl-L-methionine => S-Adenosylmethioninamine. S-Adenosyl-L-methionine + H+ <=> S-Adenosylmethioninamine + CO2 (R00178, EC 4.1.1.50). Catalysed by S-adenosylmethionine decarboxylase: amd1 (120546976).
- L-Proline => (S)-1-Pyrroline-5-carboxylate. L-Proline + Quinone <=> (S)-1-Pyrroline-5-carboxylate + Hydroquinone (R01253, EC 1.5.5.2). Catalysed by proline dehydrogenase: prodha (120545664).
- L-Arginine => N(omega)-Hydroxyarginine. L-Arginine + Oxygen + NADPH + H+ <=> N(omega)-Hydroxyarginine + NADP+ + H2O (R00558, EC 1.14.13.39). Catalysed by nitric-oxide synthase, brain: nos1 (120561215).
- N(omega)-Hydroxyarginine => Nitric oxide. NADPH + 2 N(omega)-Hydroxyarginine + 2 Oxygen + H+ <=> NADP+ + 2 Nitric oxide + 2 L-Citrulline + 2 H2O (R00111, EC 1.14.13.39). Catalysed by nitric-oxide synthase, brain: nos1.
- 4-Aminobutanoate => 4-Guanidinobutanoate. L-Arginine + 4-Aminobutanoate <=> L-Ornithine + 4-Guanidinobutanoate (R01989, EC 2.1.4.1). Catalysed by glycine amidinotransferase: gatm.
- 4-Aminobutyraldehyde => 4-Aminobutanoate. 4-Aminobutyraldehyde + NADP+ + H2O <=> 4-Aminobutanoate + NADPH + H+ (R01986, EC 1.2.1.3). Catalysed by aldehyde dehydrogenase family 9 member A1: 120563116, aldh9a1b; aldehyde dehydrogenase family 7 member A1: aldh7a1.
- 4-Aminobutyraldehyde => 4-Aminobutanoate. 4-Aminobutyraldehyde + NAD+ + H2O <=> 4-Aminobutanoate + NADH + H+ (R02549, EC 1.2.1.3). Catalysed by aldehyde dehydrogenase family 9 member A1: 120563116, aldh9a1b; aldehyde dehydrogenase family 7 member A1: aldh7a1.
- L-erythro-4-Hydroxyglutamate => (4R)-4-Hydroxy-2-oxoglutarate. L-erythro-4-Hydroxyglutamate + 2-Oxoglutarate <=> (4R)-4-Hydroxy-2-oxoglutarate + L-Glutamate (R05052, EC 2.6.1.1). Catalysed by aspartate aminotransferase, mitochondrial: 120556085.
- D-Proline => 1-Pyrroline-2-carboxylate. D-Proline + Oxygen <=> 1-Pyrroline-2-carboxylate + Hydrogen peroxide (R02894, EC 1.4.3.3). Catalysed by D-amino-acid oxidase: 120561036.

Modules complete in this genome
- Polyamine biosynthesis, arginine => ornithine => putrescine (M00134)
- Creatine pathway (M00047)
